Pathway: Motor proteins - Littorina saxatilis
KEGG pathway lsax04814
Organism: Littorina saxatilis (Eukaryotes > Animals > other Protostomes > Mollusks)
The steps and any description are KEGG's general ones. This genome's genes are matched to them by orthology.
Only part of this genome's gene assignments is listed here.
Class: Cellular Processes > Cell motility

## Genes
138981580: dynactin 1 [K04648]
138948456: actin, cytoplasmic 3-like [K05692]
138966778: actin, cytoplasmic-like [K05692]
138949489: tubulin alpha-2/alpha-4 chain [K07374]
138957718: tubulin alpha-2/alpha-4 chain-like isoform X1 [K07374]
138964929: tubulin alpha chain, testis-specific-like isoform X1 [K07374]
138967589: tubulin alpha-1A chain-like [K07374]
138968886: tubulin alpha-3 chain-like [K07374]
138969526: tubulin beta chain-like [K07375]
138974109: tubulin beta chain [K07375]
138960118: myosin III [K08834; EC 2.7.11.1]
138960387: myosin heavy chain 9/10/11/14 [K10352]
138958127: actin, plasmodial isoform-like [K10355]
138982192: unconventional myosin-Id-like [K10356]
138962969: myosin VI [K10358]
138983568: myosin IX [K10360]
138957663: myosin XV [K10361]
138975507: myosin XVIII [K10362]
138964908: F-actin-capping protein subunit alpha [K10364]
138978426: F-actin-capping protein subunit beta [K10365]
138979672: tropomyosin 1 [K10373]
138982347: tubulin gamma [K10389]
138975624: tubulin delta [K10390]
138980289: tubulin epsilon [K10391]
138978818: kinesin family member 1 [K10392]
138968944: kinesin family member 3A [K10394]
138968420: kinesin family member 4 [K10395]
138981325: kinesin family member 5 (plus-end-directed kinesin ATPase) [K10396; EC 5.6.1.3]
138960343: kinesin-like protein KIF9 isoform X1 [K10397]
138970235: kinesin heavy chain-like [K10397]
138981091: kinesin family member 11 [K10398]
138977121: kinesin family member 12 [K10399]
138964977: kinesin family member 15 [K10400]
138971218: kinesin family member 18A [K10401]
138976810: kinesin family member 22 [K10403]
138970957: kinesin family member C1 (minus-end-directed kinesin ATPase) [K10405; EC 5.6.1.4]
138964602: kinesin family member C2/C3 [K10406]
138952613: kinesin light chain [K10407]
138964250: dynein axonemal heavy chain 3-like [K10408]
138980384: dynein axonemal intermediate chain 1 [K10409]
138958394: dynein axonemal light chain 4 [K10412]
138953643: dynein cytoplasmic 1 heavy chain [K10413]
138968419: dynein cytoplasmic 2 heavy chain [K10414]
138946924: dynein cytoplasmic 1 intermediate chain [K10415]
138952265: dynein cytoplasmic 2 light intermediate chain [K10417]
138961486: dynein light chain Tctex-type 1/3 [K10420]
138981177: dynactin 2 [K10424]
138958041: dynactin 3 [K10425]
138958597: dynactin 4 [K10426]
138959640: dynactin 5 [K10427]
138950555: dynactin 6 [K10428]
138959773: dynein axonemal intermediate chain 2 [K11143]
138981902: troponin C, skeletal muscle [K12042]
138970722: troponin T, fast skeletal muscle [K12046]
138947289: myosin light chain 6 [K12751]
138966928: protein HOOK3 [K16536]
138981195: centractin [K16575]
138952420: actin-related protein 10 [K16576]
138950973: kinesin family member 23 [K17387]
138945704: myosin XVI [K17481]
138979722: kinesin family member 13 [K17914]
138949003: kinesin family member 14 [K17915]
138951908: kinesin family member 16B [K17916]
138961921: kinesin family member 25 [K18627]
138970723: kinesin family member 3B [K20196]
138971149: kinesin family member 17 [K20198]
138971066: kinesin family member 21 [K24185]
138971361: kinesin family member 27 [K24186]
138966464: dynein axonemal intermediate chain 3 [K24722]
138966827: dynein axonemal intermediate chain 4 [K24723]
138948812: kinesin-associated protein 3 [K25388]
138975516: myosin XIX [K25838]
138955353: kinesin family member 19 [K26157]
